Coenzyme metabolism > iron-sulfur cluster assembly machinery > mitochondrial ISC system > transfer phase > scaffold protein (NFU4/5)
Salvia bowleyana, MapMan bin assignment (PLAZA 5.0)

Identifier: 7.11.2.2.2
Parent bin: Coenzyme metabolism > iron-sulfur cluster assembly machinery > mitochondrial ISC system > transfer phase

Genes assigned to this bin (1):
- SalBow6G2690
